# rhoa.2
Organism: Xenopus tropicalis

Receptors in cell-cell communication lists:
- rhoa.2: listed by ConnectomeDB2025; inferred from the human pair; PMID 20952682